One subsystem of AGORA2 Lachnospiraceae nov ERR2221278, a genome-scale metabolic model of Lachnospiraceae nov ERR2221278, version 2.01: 11 reactions and 8 genes.
Reactions are grouped by the subsystem they have in other AGORA2 strains.

- ATP + NAD+ → ADP + H+ + NADP+ in the cytoplasm. NAD Kinase (EC 2.7.1.23), encoded by ERR2221278.contigs.RAST.CDS.3393. Rhea 18632; KEGG R00104; MetaNetX MNXR101882.
- dTTP + NAD+ → dTDP + H+ + NADP+ in the cytoplasm. NAD kinase (dTTP) (EC 2.7.1.23), encoded by ERR2221278.contigs.RAST.CDS.3393. MetaNetX MNXR94325.
- Hydrogen peroxide + H+ + NADH → 2 H2O + NAD+ in the cytoplasm. NADH peroxidase, encoded by ERR2221278.contigs.RAST.CDS.1568.
- phosphate + N-Ribosylnicotinamide ⇌ H+ + Nicotinamide + alpha-D-Ribose 1-phosphate in the cytoplasm. Purine-Nucleoside Phosphorylase (EC 2.4.2.-, 2.4.2.1), encoded by ERR2221278.contigs.RAST.CDS.3533. KEGG R02294; MetaNetX MNXR103048.
- H2O + Nicotinamide → Nicotinate + Ammonium in the cytoplasm. nicotinamidase (EC 3.5.1.19), encoded by ERR2221278.contigs.RAST.CDS.4702. MetaNetX MNXR83458.
- H+ + Nicotinate + 5-Phospho-alpha-D-ribose 1-diphosphate → Nicotinate D-ribonucleotide + Diphosphate in the cytoplasm. NAPRTase (EC 2.4.2.11), encoded by ERR2221278.contigs.RAST.CDS.2398. MetaNetX MNXR101910.
- ATP + H+ + Nicotinate D-ribonucleotide → Deamino-NAD+ + Diphosphate in the cytoplasm. Nicotinate-Nucleotide Adenylyltransferase (EC 2.7.7.1, 2.7.7.18), encoded by ERR2221278.contigs.RAST.CDS.1680. Rhea 22863; KEGG R03005; MetaNetX MNXR101978.
- ATP + Deamino-NAD+ + Ammonium → AMP + H+ + NAD+ + Diphosphate in the cytoplasm. NAD synthase (nh3) (EC 6.3.1.5, 6.3.5.1), encoded by ERR2221278.contigs.RAST.CDS.685. Rhea 21191; KEGG R00189; MetaNetX MNXR101897.
- ATP + Deamino-NAD+ + L-glutamine + H2O → AMP + L-glutamate + H+ + NAD+ + Diphosphate in the cytoplasm. NAD Synthase (Glutamine-Hydrolysing) (EC 6.3.5.1), encoded by ERR2221278.contigs.RAST.CDS.685. Rhea 24387; KEGG R00257; MetaNetX MNXR97678.
- 5,6-Dimethylbenzimidazole + Nicotinate D-ribonucleotide → N1-(5-Phospho-alpha-D-ribosyl)-5,6-dimethylbenzimidazole + H+ + Nicotinate in the cytoplasm. Nicotinate-nucleotide dimethylbenzimidazole phosphoribosyltransferase (EC 2.4.2.21), encoded by ERR2221278.contigs.RAST.CDS.4167. MetaNetX MNXR3837.
- H+ + Nicotinate + alpha-D-Ribose 1-phosphate ⇌ Nicotinate D-ribonucleoside + phosphate in the cytoplasm. nucleotide phosphatase (EC 2.4.2.1), encoded by ERR2221278.contigs.RAST.CDS.3533. MetaNetX MNXR3856.

Subsystem: NAD metabolism